O-Antigen repeat unit biosynthesis - Streptococcus ruminantium
KEGG pathway srq00542
Organism: Streptococcus ruminantium (Prokaryotes > Bacteria > Bacilli > Streptococcus)
Projected from a reference pathway through KEGG orthologs, so not all of it need apply to this organism.
Class: Metabolism > Glycan biosynthesis and metabolism

O-antigen is a repetitive glycan polymer synthesized as the most variable part in the lipopolysaccharide (LPS) biosynthesis (map00541). Structural diversity of O-antigen repeat units results from genetic diversity as summarized here for completely sequenced Escherichia coli genomes, many of which are for pathogenic strains.

Genes
SR187_8525: undecaprenyl/decaprenyl-phosphate alpha-N-acetylglucosaminyl 1-phosphate transferase [K02851; EC 2.7.8.33, 2.7.8.35]
